# Multi-process regulation > circadian clock system > morning element regulation > activation factor (LWD)

Organism: Brassica oleracea
Source: MapMan bin assignment (PLAZA 5.0)

Genes assigned to this bin (1):
- BolC8t52243H

Identifier: 27.1.5.1
Parent bin: Multi-process regulation > circadian clock system > morning element regulation
